Organism: Asparagus officinalis
Source: MapMan bin assignment (PLAZA 5.0)

Genes assigned to this bin (3):
- evm.TU.AsparagusV1_01.2196.V1.1
- evm.TU.AsparagusV1_06.790.V1.1
- evm.TU.AsparagusV1_08.2576.V1.1

MapMan bin: Protein homeostasis > protein quality control > ER Quality Control (ERQC) machinery > BiP chaperone system > ERdj3B-BiP-SDF2 chaperone complex > chaperone component BiP
Identifier: 19.1.1.2.1.1
Parent bin: Protein homeostasis > protein quality control > ER Quality Control (ERQC) machinery > BiP chaperone system > ERdj3B-BiP-SDF2 chaperone complex
